Autophagy - other - Meriones unguiculatus (Mongolian gerbil)
KEGG pathway mun04136
Organism: Meriones unguiculatus (Mongolian gerbil) (Eukaryotes > Animals > Mammals > Rodents)
Projected from a reference pathway through KEGG orthologs, so not all of it need apply to this organism.
Class: Cellular Processes > Transport and catabolism

Autophagy is a degradative pathway for the removal of cytoplasmic materials in eukaryotic cells, and is characterized by the formation of a double-membrane structure called the autophagosome, either in a housekeeping capacity or during stress and senescence. The process of autophagy could be divided into several stages: induction, vesicle nucleation, elongation and closure, and fusion and digestion. Most essential autophagic machineries are conserved throughout eukaryotes (see map04140 for animals and map04138 for fungi). This map is for other eukaryotes including plants and protists, where autophagy related genes (ATGs) play similar roles in the life cycle. However, autophagy has been relatively less studied in lower eukaryotes.

Interactions and regulation (reference wiring, genes placed by orthology)
* Rptor binds Mtor.
* Mtor binds Mlst8.
* The complex of Rptor + Mtor + Mlst8 inhibits the complex of Ulk2 + Atg13 + Atg101 by phosphorylation.
* The complex of Rptor + Mtor + Mlst8 activates Igbp1/110561712 [IGBP1].
* Igbp1/110561712 [IGBP1] activates Ppp2cb/Ppp2ca.
* Ppp2cb/Ppp2ca inhibits the complex of Ulk2 + Atg13 + Atg101 by dephosphorylation.
* Ulk2 activates Atg13.
* Atg13 binds Atg101.
* Pik3c3 activates 1-Phosphatidyl-D-myo-inositol by phosphorylation.
* Atg10 activates Atg12.
* Atg5 binds Atg12.
* Atg16l1 binds the complex of Atg12 + Atg5.
* The complex of Atg16l1 + Atg12 + Atg5 indirectly activates Gabarapl2 group (Gabarapl2, Gabarap, Gabarapl1, 110548318 [GABARAP]).
* The complex of Atg16l1 + Atg12 + Atg5 activates Atg3.
* Atg3 activates Gabarapl2 group.
* Atg4b group (Atg4b, Atg4d, Atg4c, Atg4a) activates Gabarapl2 group.
* Atg4b group inhibits the complex of Gabarapl2 group + Phosphatidylethanolamine.
* Atg7 activates Atg12 and Gabarapl2 group.

Genes
* Pik3c3 (110546919): phosphatidylinositol 3-kinase catalytic subunit type 3 [K00914; EC 2.7.1.137]
* Ppp2cb (110548328): serine/threonine-protein phosphatase 2A catalytic subunit beta isoform [K04382; EC 3.1.3.16]
* Ppp2ca (110549625): serine/threonine-protein phosphatase 2A catalytic subunit alpha isoform [K04382; EC 3.1.3.16]
* Mtor (110548161): serine/threonine-protein kinase mTOR [K07203; EC 2.7.11.1]
* Rptor (110550003): regulatory-associated protein of mTOR isoform X1 [K07204]
* Mlst8 (110553027): target of rapamycin complex subunit LST8 [K08266]
* Ulk2 (110549788): serine/threonine-protein kinase ULK2 [K08269; EC 2.7.11.1]
* Atg13 (110549872): autophagy-related protein 13 isoform X7 [K08331]
* Pik3r4 (110550175): phosphoinositide 3-kinase regulatory subunit 4 isoform X1 [K08333; EC 2.7.11.1]
* Becn1 (110550890): beclin-1 [K08334]
* Becn2 (110564121): beclin-2 [K08334]
* Atg12 (110563216): ubiquitin-like protein ATG12 isoform X1 [K08336]
* Atg7 (110558517): ubiquitin-like modifier-activating enzyme ATG7 isoform X1 [K08337]
* Atg5 (110546899): autophagy protein 5 isoform X1 [K08339]
* 110548318: gamma-aminobutyric acid receptor-associated protein-like 2 [K08341]
* Gabarapl2 (110554748): gamma-aminobutyric acid receptor-associated protein-like 2 [K08341]
* Gabarap (110555154): gamma-aminobutyric acid receptor-associated protein [K08341]
* Gabarapl1 (110559712): gamma-aminobutyric acid receptor-associated protein-like 1 [K08341]
* Atg4b (110545728): cysteine protease ATG4B isoform X1 [K08342; EC 3.4.22.-]
* Atg4d (110555767): cysteine protease ATG4D isoform X1 [K08342; EC 3.4.22.-]
* Atg4c (110559906): cysteine protease ATG4C isoform X3 [K08342; EC 3.4.22.-]
* Atg4a (110564781): cysteine protease ATG4A [K08342; EC 3.4.22.-]
* Atg3 (110539637): ubiquitin-like-conjugating enzyme ATG3 isoform X1 [K08343]
* 110561712: immunoglobulin-binding protein 1b-like [K17606]
* Igbp1 (110564268): immunoglobulin-binding protein 1 [K17606]
* Atg10 (110540607): ubiquitin-like-conjugating enzyme ATG10 isoform X1 [K17888]
* Atg16l1 (110552949): autophagy-related protein 16-1 isoform X1 [K17890]
* Atg2a (110549310): autophagy-related protein 2 homolog A isoform X1 [K17906]
* Atg2b (110555930): autophagy-related protein 2 homolog B isoform X1 [K17906]
* Atg9b (110562553): autophagy-related protein 9B [K17907]
* Atg9a (110566892): autophagy-related protein 9A isoform X1 [K17907]
* Wipi2 (110540721): WD repeat domain phosphoinositide-interacting protein 2 isoform X1 [K17908]
* Wipi1 (110560038): WD repeat domain phosphoinositide-interacting protein 1 [K17908]
* Atg101 (110559147): autophagy-related protein 101 isoform X2 [K19730]
